Reactions with no subsystem in unclassified Marvinbryantia (metagenomic species pangenome msp_0181) (part 2 of 3)
Subsystem of Gut microbiome atlas model msp_0181, a genome-scale metabolic model of unclassified Marvinbryantia (metagenomic species pangenome msp_0181). It holds 488 reactions.

- Palmitoyl-ACP + 1-hexadecanoyl-sn-glycerol 3-phosphate -> ACP + 1,2-dihexadecanoyl-sn-glycerol 3-phosphate in the cytosol. 1-hexadecanoyl-sn-glycerol 3-phosphate O-acyltransferase (n-C16:0) (EC 2.3.1.51), no gene assigned.
- H2O + 1,2-dihexadecanoyl-sn-glycerol 3-phosphate -> Phosphate + H+ + 1,2-Diacyl-sn-glycerol dihexadecanoyl in the cytosol. Phosphatidate phosphatase (n-C16:0) (EC 3.1.3.4), no gene assigned.
- ATP + 1,2-Diacyl-sn-glycerol dihexadecanoyl -> ADP + 1,2-dihexadecanoyl-sn-glycerol 3-phosphate in the cytosol. diacylglycerol kinase (n-C16:0) (EC 2.7.1.107), no gene assigned.
- H2O + 1-hexadecanoyl-sn-glycerol 3-phosphate -> H+ + Glycerol-3-phosphate + Palmitate in the cytosol. Lysophospholipase L1 (2-acylglycerophosphotidate, n-C16:0) (periplasm) (EC 3.1.1.5), no gene assigned.
- Glycerol-3-phosphate + Hexadecenoyl-ACP -> ACP + 1-hexadec-9-enoyl-sn-glycerol 3-phosphate in the cytosol. glycerol-3-phosphate acyltransferase (C16:1) (EC 2.3.1.15), no gene assigned.
- Hexadecenoyl-ACP + 1-hexadec-9-enoyl-sn-glycerol 3-phosphate -> ACP + 1,2-dihexadec-9-enoyl-sn-glycerol 3-phosphate in the cytosol. 1-hexadec-7-enoyl-sn-glycerol 3-phosphate O-acyltransferase (n-C16:1) (EC 2.3.1.51), no gene assigned.
- H2O + 1,2-dihexadec-9-enoyl-sn-glycerol 3-phosphate -> Phosphate + H+ + 1,2-Diacyl-sn-glycerol dihexadec-9-enoyl in the cytosol. Phosphatidate phosphatase (n-C16:1) (EC 3.1.3.4), no gene assigned.
- ATP + 1,2-Diacyl-sn-glycerol dihexadec-9-enoyl -> ADP + 1,2-dihexadec-9-enoyl-sn-glycerol 3-phosphate in the cytosol. diacylglycerol kinase (n-C16:1) (EC 2.7.1.107), no gene assigned.
- H2O + 1-hexadec-9-enoyl-sn-glycerol 3-phosphate -> H+ + Glycerol-3-phosphate + hexadecenoate in the cytosol. Lysophospholipase L1 (2-acylglycerophosphotidate, n-C16:1) (periplasm) (EC 3.1.1.5), no gene assigned.
- Glycerol-3-phosphate + Octadecanoyl-ACP -> ACP + 1-octadecanoyl-sn-glycerol 3-phosphate in the cytosol. glycerol-3-phosphate acyltransferase (C18:0) (EC 2.3.1.15), no gene assigned.
- Octadecanoyl-ACP + 1-octadecanoyl-sn-glycerol 3-phosphate -> ACP + 1,2-dioctadecanoyl-sn-glycerol 3-phosphate in the cytosol. 1-octadecanoyl-sn-glycerol 3-phosphate O-acyltransferase (n-C18:0) (EC 2.3.1.51), no gene assigned.
- H2O + 1,2-dioctadecanoyl-sn-glycerol 3-phosphate -> Phosphate + H+ + 1,2-Diacyl-sn-glycerol dioctadecanoyl in the cytosol. Phosphatidate phosphatase (n-C18:0) (EC 3.1.3.4), no gene assigned.
- ATP + 1,2-Diacyl-sn-glycerol dioctadecanoyl -> ADP + 1,2-dioctadecanoyl-sn-glycerol 3-phosphate in the cytosol. diacylglycerol kinase (n-C18:0) (EC 2.7.1.107), no gene assigned.
- H2O + 1-octadecanoyl-sn-glycerol 3-phosphate -> H+ + Glycerol-3-phosphate + ocdca in the cytosol. Lysophospholipase L1 (2-acylglycerophosphotidate, n-C18:0) (periplasm) (EC 3.1.1.5), no gene assigned.
- Glycerol-3-phosphate + Palmitoyl-CoA -> CoA + 1-hexadecanoyl-sn-glycerol 3-phosphate in the cytosol. palmitoyl-glycerol-3-phosphate O-acyltransferase (EC 2.3.1.15), no gene assigned.
- Palmitoyl-CoA + 1-hexadecanoyl-sn-glycerol 3-phosphate -> CoA + 1,2-dihexadecanoyl-sn-glycerol 3-phosphate in the cytosol. palmitoyl-1-acylglycerol-3-phosphate O-acyltransferase (EC 2.3.1.51), no gene assigned.
- Glycerol-3-phosphate + fa11coa -> CoA + 1-isoheptadecanoyl-sn-glycerol 3-phosphate in the cytosol. isoheptadecanoyl-glycerol-3-phosphate O-acyltransferase (EC 2.3.1.15), no gene assigned.
- fa11coa + 1-isoheptadecanoyl-sn-glycerol 3-phosphate -> CoA + 1,2-diisoheptadecanoyl-sn-glycerol 3-phosphate in the cytosol. isoheptadecanoyl-1-acylglycerol-3-phosphate O-acyltransferase (EC 2.3.1.51), no gene assigned.
- H2O + 1,2-diisoheptadecanoyl-sn-glycerol 3-phosphate -> Phosphate + H+ + 1,2-Diisoheptadecanoyl-sn-glycerol in the cytosol. isoheptadecanoyl-phosphatidic acid phosphatase (EC 3.1.3.4), no gene assigned.
- ATP + 1,2-Diisoheptadecanoyl-sn-glycerol -> ADP + 1,2-diisoheptadecanoyl-sn-glycerol 3-phosphate in the cytosol. isoheptadecanoyl-Diacylglycerol kinase (EC 2.7.1.107), no gene assigned.
- Glycerol-3-phosphate + fa12coa -> CoA + 1-anteisoheptadecanoyl-sn-glycerol 3-phosphate in the cytosol. anteisoheptadecanoyl-glycerol-3-phosphate O-acyltransferase (EC 2.3.1.15), no gene assigned.
- fa12coa + 1-anteisoheptadecanoyl-sn-glycerol 3-phosphate -> CoA + 1,2-dianteisoheptadecanoyl-sn-glycerol 3-phosphate in the cytosol. anteisoheptadecanoyl-1-acylglycerol-3-phosphate O-acyltransferase (EC 2.3.1.51), no gene assigned.
- H2O + 1,2-dianteisoheptadecanoyl-sn-glycerol 3-phosphate -> Phosphate + H+ + 1,2-Dianteisoheptadecanoyl-sn-glycerol in the cytosol. anteisoheptadecanoyl-phosphatidic acid phosphatase (EC 3.1.3.4), no gene assigned.
- ATP + 1,2-Dianteisoheptadecanoyl-sn-glycerol -> ADP + 1,2-dianteisoheptadecanoyl-sn-glycerol 3-phosphate in the cytosol. anteisoheptadecanoyl-Diacylglycerol kinase (EC 2.7.1.107), no gene assigned.
- Glycerol-3-phosphate + fa1coa -> CoA + 1-isotetradecanoyl-sn-glycerol 3-phosphate in the cytosol. isotetradecanoyl-glycerol-3-phosphate O-acyltransferase (EC 2.3.1.15), no gene assigned.
- fa1coa + 1-isotetradecanoyl-sn-glycerol 3-phosphate -> CoA + 1,2-diisotetradecanoyl-sn-glycerol 3-phosphate in the cytosol. isotetradecanoyl-1-acylglycerol-3-phosphate O-acyltransferase (EC 2.3.1.51), no gene assigned.
- H2O + 1,2-diisotetradecanoyl-sn-glycerol 3-phosphate -> Phosphate + H+ + 1,2-Diisotetradecanoyl-sn-glycerol in the cytosol. isotetradecanoyl-phosphatidic acid phosphatase (EC 3.1.3.4), no gene assigned.
- ATP + 1,2-Diisotetradecanoyl-sn-glycerol -> ADP + 1,2-diisotetradecanoyl-sn-glycerol 3-phosphate in the cytosol. isotetradecanoyl-Diacylglycerol kinase (EC 2.7.1.107), no gene assigned.
- Glycerol-3-phosphate + fa3coa -> CoA + 1-isopentadecanoyl-sn-glycerol 3-phosphate in the cytosol. isopentadecanoyl-glycerol-3-phosphate O-acyltransferase (EC 2.3.1.15), no gene assigned.
- fa3coa + 1-isopentadecanoyl-sn-glycerol 3-phosphate -> CoA + 1,2-diisopentadecanoyl-sn-glycerol 3-phosphate in the cytosol. isopentadecanoyl-1-acylglycerol-3-phosphate O-acyltransferase (EC 2.3.1.51), no gene assigned.
- H2O + 1,2-diisopentadecanoyl-sn-glycerol 3-phosphate -> Phosphate + H+ + 1,2-Diisopentadecanoyl-sn-glycerol in the cytosol. isopentadecanoyl-phosphatidic acid phosphatase (EC 3.1.3.4), no gene assigned.
- ATP + 1,2-Diisopentadecanoyl-sn-glycerol -> ADP + 1,2-diisopentadecanoyl-sn-glycerol 3-phosphate in the cytosol. isopentadecanoyl-Diacylglycerol kinase (EC 2.7.1.107), no gene assigned.
- Glycerol-3-phosphate + fa4coa -> CoA + 1-anteisopentadecanoyl-sn-glycerol 3-phosphate in the cytosol. anteisopentadecanoyl-glycerol-3-phosphate O-acyltransferase (EC 2.3.1.15), no gene assigned.
- fa4coa + 1-anteisopentadecanoyl-sn-glycerol 3-phosphate -> CoA + 1,2-dianteisopentadecanoyl-sn-glycerol 3-phosphate in the cytosol. anteisopentadecanoyl-1-acylglycerol-3-phosphate O-acyltransferase (EC 2.3.1.51), no gene assigned.
- H2O + 1,2-dianteisopentadecanoyl-sn-glycerol 3-phosphate -> Phosphate + H+ + 1,2-Dianteisopentadecanoyl-sn-glycerol in the cytosol. anteisopentadecanoyl-phosphatidic acid phosphatase (EC 3.1.3.4), no gene assigned.
- ATP + 1,2-Dianteisopentadecanoyl-sn-glycerol -> ADP + 1,2-dianteisopentadecanoyl-sn-glycerol 3-phosphate in the cytosol. anteisopentadecanoyl-Diacylglycerol kinase (EC 2.7.1.107), no gene assigned.
- Glycerol-3-phosphate + fa6coa -> CoA + 1-isohexadecanoyl-sn-glycerol 3-phosphate in the cytosol. isohexadecanoyl-glycerol-3-phosphate O-acyltransferase (EC 2.3.1.15), no gene assigned.
- fa6coa + 1-isohexadecanoyl-sn-glycerol 3-phosphate -> CoA + 1,2-diisohexadecanoyl-sn-glycerol 3-phosphate in the cytosol. isohexadecanoyl-1-acylglycerol-3-phosphate O-acyltransferase (EC 2.3.1.51), no gene assigned.
- H2O + 1,2-diisohexadecanoyl-sn-glycerol 3-phosphate -> Phosphate + H+ + 1,2-Diisohexadecanoyl-sn-glycerol in the cytosol. isohexadecanoyl-phosphatidic acid phosphatase (EC 3.1.3.4), no gene assigned.
- ATP + 1,2-Diisohexadecanoyl-sn-glycerol -> ADP + 1,2-diisohexadecanoyl-sn-glycerol 3-phosphate in the cytosol. isohexadecanoyl-Diacylglycerol kinase (EC 2.7.1.107), no gene assigned.
- ATP + CoA + H+ + ocdca -> PPi + AMP + strcoa in the cytosol. fatty-acid-CoA ligase (octadecanoate transport via vectoral Co-A coupling) (EC 6.2.1.3), no gene assigned.
- strcoa + 1-octadecanoyl-sn-glycerol 3-phosphate -> CoA + 1,2-dioctadecanoyl-sn-glycerol 3-phosphate in the cytosol. stearoyl-1-acylglycerol-3-phosphate O-acyltransferase (EC 2.3.1.51), no gene assigned.
- ATP + CoA + H+ + hexadecenoate -> PPi + AMP + Hexadecenoyl-CoA in the cytosol. fatty-acid-CoA ligase (hexadecenoate transport via vectoral Co-A coupling) (EC 6.2.1.3), no gene assigned.
- Myristoyl-CoA + 1-tetradecanoyl-sn-glycerol 3-phosphate -> CoA + 1,2-ditetradecanoyl-sn-glycerol 3-phosphate in the cytosol. myristoyl-1-acylglycerol-3-phosphate O-acyltransferase (EC 2.3.1.51), no gene assigned.
- H2O + 1,2-ditetradecanoyl-sn-glycerol 3-phosphate -> Phosphate + H+ + 1,2-Diacyl-sn-glycerol ditetradecanoyl in the cytosol. Phosphatidate phosphatase (n-C14:0) (EC 3.1.3.4), no gene assigned.
- ATP + 1,2-Diacyl-sn-glycerol ditetradecanoyl -> ADP + 1,2-ditetradecanoyl-sn-glycerol 3-phosphate in the cytosol. diacylglycerol kinase (n-C14:0) (EC 2.7.1.107), no gene assigned.
- ATP + CoA + H+ + octadecenoate -> PPi + AMP + Octadecenoyl-CoA in the cytosol. fatty-acid-CoA ligase (octadecenoate transport via vectoral Co-A coupling) (EC 6.2.1.3), no gene assigned.
- H2O + 1-tetradec-7-enoyl-sn-glycerol 3-phosphate -> H+ + Glycerol-3-phosphate + tetradecenoate in the cytosol. Lysophospholipase L1 (2-acylglycerophosphotidate, n-C14:1) (periplasm) (EC 3.1.1.5), no gene assigned.
- ATP + CoA + H+ + tetradecenoate -> PPi + AMP + Tetradecenoyl-CoA in the cytosol. fatty-acid-CoA ligase (tetradecenoate transport via vectoral Co-A coupling) (EC 6.2.1.3), no gene assigned.
- H2O + 1,2-dioctadec-11-enoyl-sn-glycerol 3-phosphate -> Phosphate + H+ + 1,2-Diacyl-sn-glycerol dioctadec-11-enoyl in the cytosol. Phosphatidate phosphatase (n-C18:1) (EC 3.1.3.4), no gene assigned.
- ATP + 1,2-Diacyl-sn-glycerol dioctadec-11-enoyl -> ADP + 1,2-dioctadec-11-enoyl-sn-glycerol 3-phosphate in the cytosol. diacylglycerol kinase (n-C18:1) (EC 2.7.1.107), no gene assigned.
- H2O + 1,2-ditetradec-7-enoyl-sn-glycerol 3-phosphate -> Phosphate + H+ + 1,2-Diacyl-sn-glycerol ditetradec-7-enoyl in the cytosol. Phosphatidate phosphatase (n-C14:1) (EC 3.1.3.4), no gene assigned.
- ATP + 1,2-Diacyl-sn-glycerol ditetradec-7-enoyl -> ADP + 1,2-ditetradec-7-enoyl-sn-glycerol 3-phosphate in the cytosol. diacylglycerol kinase (n-C14:1) (EC 2.7.1.107), no gene assigned.
- Dodecanoyl-ACP + 1-dodecanoyl-sn-glycerol 3-phosphate -> ACP + 1,2-didodecanoyl-sn-glycerol 3-phosphate in the cytosol. 1-tetradecanoyl-sn-glycerol 3-phosphate O-acyltransferase (n-C12:0) (EC 2.3.1.51), no gene assigned.
- H2O + 1,2-didodecanoyl-sn-glycerol 3-phosphate -> Phosphate + H+ + 1,2-Diacyl-sn-glycerol didodecanoyl in the cytosol. Phosphatidate phosphatase (n-C12:0) (EC 3.1.3.4), no gene assigned.
- ATP + 1,2-Diacyl-sn-glycerol didodecanoyl -> ADP + 1,2-didodecanoyl-sn-glycerol 3-phosphate in the cytosol. diacylglycerol kinase (n-C12:0) (EC 2.7.1.107), no gene assigned.
- H2O + 1-dodecanoyl-sn-glycerol 3-phosphate -> H+ + Glycerol-3-phosphate + ddca in the cytosol. Lysophospholipase L1 (2-acylglycerophosphotidate, n-C12:0) (periplasm) (EC 3.1.1.5), no gene assigned.
- ATP + CoA + H+ + ddca -> PPi + AMP + Lauroyl-CoA in the cytosol. fatty-acid-CoA ligase (dodecanoate transport via vectoral Co-A coupling) (EC 6.2.1.3), no gene assigned.
- H2O + Glycerone-phosphate -> Phosphate + H+ + Glycerone in the cytosol. Glycerone phosphate phosphohydrolase (alkaline optimum) (EC 3.1.3.1), no gene assigned.
- 2 S + Dethiobiotin -> BIOT + H2S in the cytosol. Dethiobiotin:sulfur sulfurtransferase (EC 2.8.1.6), no gene assigned.
- ATP + H+ + BIOT + Apo-[acetyl-CoA carboxylase] -> PPi + AMP + Holo-[acetyl-CoA carboxylase] in the cytosol. Biotin:apo-[acetyl-CoA:carbondioxide ligase (ADP-forming)] ligase (EC 6.3.4.15), no gene assigned.
- H2O + sn-glycero-3-Phospho-1-inositol -> Glycerol-3-phosphate + L-Inositol in the cytosol. sn-Glycero-3-phospho-1-inositol glycerophosphohydrolase (EC 3.1.4.44, 3.1.4.46), no gene assigned.
- 5-10-Methylenetetrahydrofolate + FADH2 <-> FAD + 5-Methyltetrahydrofolate in the cytosol. 5-Methyltetrahyfrofolate:(acceptor) oxidoreductase (EC 1.5.1.20, 1.7.99.5), no gene assigned.
- H2O + Arylsulfate -> Sulfate + H+ + Phenol in the cytosol. Phenol sulfate sulfohydrolase (EC 3.1.6.1), no gene assigned.
- H2O + S-Ribosylhomocysteine -> D-Ribose + Homocysteine in the cytosol. S-(5-deoxy-D-ribos-5-yl)-L-homocysteine homocysteine-lyase (EC 4.4.1.21), no gene assigned.
- H2O + Nebularine <-> D-Ribose + Purine in the cytosol. N-D-ribosylpurine ribohydrolase (EC 3.2.2.1), no gene assigned.
- Phosphate + H+ + Nebularine <-> Purine + Ribose 1-phosphate in the cytosol. Purine nucleoside:orthophosphate ribosyltransferase (EC 2.4.2.1), no gene assigned.
- Phosphate + N-D-Ribosylpyrimidine <-> Pyrimidine + Ribose 1-phosphate in the cytosol. Pyrimidine-nucleoside:orthophosphate alpha-D-ribosyltransferase (EC 2.4.2.2), no gene assigned.
- Citrate <-> Isocitrate in the cytosol. citrate hydro-lyase (EC 4.2.1.3), no gene assigned.
- H2O + Lactose-6-phosphate -> Phosphate + H+ + LACT in the cytosol. Lactose 6-phosphate galactohydrolase (EC 3.2.1.23), no gene assigned.
- H2O + LACT -> D-Glucose + Galactose in the cytosol. Lactose galactohydrolase (EC 3.2.1.108, 3.2.1.23), no gene assigned.
- beta D-Galactose <-> Galactose in the cytosol. aldose-1-epimerase (EC 5.1.3.3), no gene assigned.
- NADH + H+ + 2-Butenoate -> NAD + Butyrate in the cytosol. butanoate:NAD+ delta2-oxidoreductase (EC 1.3.1.31), no gene assigned.
- H2O + Brachiose -> 2 D-Glucose in the cytosol. Isomaltose 6-alpha-D-glucanohydrolase (EC 3.2.1.10), no gene assigned.
- H2O + N-Acetyl-O-acetylneuraminate -> Acetate + H+ + Neu5Ac in the cytosol. N-Acyl-O-acetylneuraminate O-acetylesterase (EC 3.1.1.53), no gene assigned.
- H2O + Pyrimidine 5'-nucleotide -> 3 H+ + ribose-5-phosphate + Pyrimidine in the cytosol. Pyrimidine-5'-nucleotide phosphoribo(deoxyribo)hydrolase (EC 3.2.2.10), no gene assigned.
- H2O + N-D-Ribosylpyrimidine -> H+ + D-Ribose + Pyrimidine in the cytosol. N-D-Ribosylpyrimidine ribohydrolase (EC 3.2.2.8), no gene assigned.
- Succinate + Cystathionine <-> L-Cysteine + O-Succinyl-L-homoserine in the cytosol. O-Succinyl-L-homoserine succinate-lyase (adding cysteine) (EC 2.5.1.48, 4.2.99.9), no gene assigned.
- H2O + NG,NG-Dimethyl-L-arginine -> Citrulline + (CH3)2NH in the cytosol. NG,NG-Dimethyl-L-arginine dimethylamidohydrolase (EC 3.5.3.18), no gene assigned.
- H2O + 3-Lysolecithin -> Carboxylic acid + H+ + Glycerophosphocholine in the cytosol. 2-Acyl-sn-glycero-3-phosphocholine acylhydrolase (EC 3.1.1.5), no gene assigned.
- H2O + Oleate -> (R)-10-Hydroxystearate in the cytosol. (R)-10-Hydroxystearate 10-hydro-lyase (EC 4.2.1.53), no gene assigned.
- H2O + NAD + 2-Propyn-1-al -> NADH + 2 H+ + Propynoate in the cytosol. 2-Propyn-1-al:NAD+ oxidoreductase (EC 1.2.1.3), no gene assigned.
- dTDPglucose <-> dTDP-galactose in the cytosol. dTDPglucose 4-epimerase (EC 5.1.3.2), no gene assigned.
- 2-Oxo-3-hydroxyisovalerate -> ALCTT in the cytosol. 2-Acetolactate methylmutase (EC 5.4.99.3, 1.1.1.86), no gene assigned.
- H2O + 3'-Ribonucleotide -> Phosphate + H+ + Ribonucleoside in the cytosol. 3'-Ribonucleotide phosphohydrolase (EC 3.1.3.6), no gene assigned.
- (2R,3S)-2,3-Dimethylmalate <-> H2O + Dimethylmaleic acid in the cytosol. (2R,3S)-2,3-dimethylmalate hydro-lyase (dimethylmaleate-forming) (EC 4.2.1.85), no gene assigned.
- H2O + 2',3'-Cyclic nucleotide -> Nucleoside 3'-phosphate in the cytosol. Nucleoside-2',3'-cyclic-phosphate 3'-nucleotidohydrolase (EC 3.1.4.16), no gene assigned.
- H2O + Galactosylglycerol -> Glycerol + Galactose in the cytosol. Galactosylglycerol galactohydrolase (EC 3.2.1.23), no gene assigned.
- NAD + (S,S)-2,3-Butanediol <-> NADH + H+ + (S)-Acetoin in the cytosol. (S,S)-Butane-2,3-diol:NAD+ oxidoreductase (EC 1.1.1.76), no gene assigned.
- H2O + Digalactosylceramide -> Galactose + Cerebroside in the cytosol. Digalactosylceramide galactohydrolase (EC 3.2.1.22), no gene assigned.
- H2O + Globoside -> N-Acetyl-D-chondrosamine + Trihexosylceramide in the cytosol. Trihexosylceramide N-acetylhexosaminohydrolase (EC 3.2.1.52), no gene assigned.
- 3-Phospho-D-erythronate <-> H2O + Phosphoenol-4-deoxy-3-tetrulosonate in the cytosol. 3-Phospho-D-erythronate hydro-lyase (EC 4.2.1.11), no gene assigned.
- NADP + Phosphate + L-Glutamate1-semialdehyde <-> NADPH + L-Glutamyl 1-phosphate in the cytosol. (S)-4-Amino-5-oxopentanoate:NADP+ 5-oxidoreductase (EC 1.2.1.41), no gene assigned.
- H2O + 1-Alkenylglycerophosphocholine -> H+ + Glycerophosphocholine + Alkenate in the cytosol. 1-(1-Alkenyl)-sn-glycero-3-phosphocholine acylhydrolase (EC 3.1.1.5), no gene assigned.
- UDP-galactose + N-Acetyllactosamine <-> UDP + alpha-D-Galactosyl-1,3-beta-D-galactosyl-1,4-N-acetyl-D-glucosamine in the cytosol. UDPgalactose:beta-D-galactosyl-1,4-N-acetyl-D-glucosamine (EC 2.4.1.87), no gene assigned.
- UDP-galactose + beta-D-Galactosyl-beta-1,4-N-acetyl-D-glucosaminylglycopeptide <-> UDP + alpha-D-Galactosyl-1,3-D-galactosylbeta-1,4-N-acetyglucosaminyl- glycopeptide in the cytosol. UDPgalactose:beta-D-galactosyl-beta-1,4-N-acetyl-D-glucosaminyl- (EC 2.4.1.87), no gene assigned.
- H2O + ATP + Selenomethionine <-> Phosphate + PPi + Se-Adenosylselenomethionine in the cytosol. ATP:L-methione S-adenosyltransferase (EC 2.5.1.6), no gene assigned.
- NADPH + H+ + GDP-4-oxo-L-rhamnose -> NADP + GDP-L-rhamnose in the cytosol. dTDP-6-deoxy-L-mannose:NADP+ 4-oxidoreductase (EC 1.1.1.133), no gene assigned.
- NAD + 5beta-Cholestane-3alpha,7alpha,26-triol <-> NADH + H+ + 3alpha,7alpha-Dihydroxy-5beta-cholestan-26-al in the cytosol. rxn03282 (EC 1.1.1.1), no gene assigned.
- H2O + NAD + 3alpha,7alpha-Dihydroxy-5beta-cholestan-26-al -> NADH + 2 H+ + 3alpha,7alpha-Dihydroxy-5beta-cholestanate in the cytosol. 3alpha,7alpha-Dihydroxy-5beta-cholestan-26-al:NAD+ oxidoreductase (EC 1.2.1.3), no gene assigned.
- 2 H2O + 4 H+ + Bilirubin-bisglucuronoside -> 2 Glucuronate + D-Urobilinogen in the cytosol. Bilirubin beta-diglucuronide glucuronosohydrolase (EC 3.2.1.31), no gene assigned.
- 2 H2O + 6 H+ + Bilirubin-bisglucuronoside + Donor <-> 2 Glucuronate + D-Urobilinogen + Oxidized donor in the cytosol. Bilirubin beta-diglucuronide glucuronosohydrolase (EC 1.-.-.-, 3.2.1.31), no gene assigned.
- ATP + NH3 + Undecaprenyl-diphospho-N-acetylmuramoyl--N-acetylglucosamine-L-ala-D-glu-meso-2-6-diaminopimeloyl-D-ala-D-ala -> ADP + Phosphate + H+ + Undecaprenyl-diphospho-N-acetylmuramoyl-(N-acetylglucosamine)-L-alanyl-D-glutaminyl-meso-2,6-diaminopimeloyl-D-alanyl-D-alanine in the cytosol. Undecaprenyl-diphospho-N-acetylmuramoyl-(N-acetylglucosamine)- (EC 6.3.1.2), no gene assigned.
- H2O + GA1 -> Galactose + GA2 in the cytosol. Gal-beta1->3GalNAc-beta1->4Gal-beta1->4Glc-beta1->1'Cer (EC 3.2.1.23), no gene assigned.
- H2O + GA2 -> N-Acetyl-D-chondrosamine + LacCer in the cytosol. beta-D-Galactosyl-1,4-beta-D-glucosylceramide (EC 3.2.1.52), no gene assigned.
- H2O + GQ1 -> Neu5Ac + GT1b in the cytosol. Acylneuraminyl hydrolase (EC 3.2.1.18), no gene assigned.
- H2O + GT1b -> Neu5Ac + GD1b in the cytosol. rxn03467 (EC 3.2.1.18), no gene assigned.
- trans-3-Chloro-2-propene-1-ol -> 2 H+ + 3-Chloroallyl aldehyde in the cytosol. rxn03548 (EC 1.1.1.1), no gene assigned.
- H2O + 3-Chloroallyl aldehyde -> 3 H+ + cis-3-Chloroacrylic acid in the cytosol. ADPglucose:sn-glycerol-3-phosphate 2-beta-D-glucosyltransferase (EC 1.2.1.3), no gene assigned.
- cis-3-Chloro-2-propene-1-ol -> 2 H+ + 3-Chloroallyl aldehyde in the cytosol. rxn03549 (EC 1.1.1.1), no gene assigned.
- H2O + 2-Hydroxy-5-methyl-cis,cis-muconic semialdehyde -> Formate + H+ + 2-Oxohex-trans-4-enoate in the cytosol. 2-Hydroxy-5-methyl-cis,cis-muconic semialdehyde formylhydrolase (EC 3.7.1.9), no gene assigned.
- H2O + Formyl-L-methionyl peptide <-> Formate + H+ + Methionyl peptide in the cytosol. Formyl-L-methionyl peptide amidohydrolase (EC 3.5.1.88), no gene assigned.
- Isopentenyldiphosphate + all-trans-Hexaprenyl diphosphate -> PPi + all-trans-Heptaprenyl diphosphate in the cytosol. trans-hexaprenyltranstransferase (EC 2.5.1.30), no gene assigned.
- S-Adenosyl-L-methionine + trans-Aconitate -> S-Adenosyl-homocysteine + (E)-3-(Methoxycarbonyl)pent-2-enedioate in the cytosol. S-adenosyl-L-methionine:(E)-prop-1-ene-1,2,3-tricarboxylate (EC 2.1.1.144), no gene assigned.
- NADH + H+ + L-Sorbose -> NAD + L-Iditol in the cytosol. L-iditol:NAD+ 2-oxidoreductase (EC 1.1.1.14), no gene assigned.
- Isopentenyldiphosphate + all trans Decaprenyl diphosphate -> PPi + Bactoprenyl diphosphate in the cytosol. di-trans,poly-cis-decaprenyl-diphosphate:isopentenyl-diphosphate (EC 2.5.1.31), no gene assigned.
- Undecaprenyl-diphospho-N-acetylmuramoyl--N-acetylglucosamine-L-ala-D-glu-meso-2-6-diaminopimeloyl-D-ala-D-ala + two linked disacharide pentapeptide murein units (uncrosslinked, middle of chain) <-> Bactoprenyl diphosphate + three linked disacharide pentapeptide murein units (uncrosslinked, middle of chain) in the cytosol. murein polymerizing transglycosylase 2 (three linked units), no gene assigned.
- three linked disacharide pentapeptide murein units (uncrosslinked, middle of chain) <-> 2 D-Alanine + three disacharide linked murein units (pentapeptide crosslinked tetrapeptide (A2pm->D-ala) tetrapeptide corsslinked tetrapeptide (A2pm->D-ala)) (middle of chain) in the cytosol. murein crosslinking transpeptidase 1A:(A2pm->D-ala) (periplasm), no gene assigned.
- H2O + two disacharide linked murein units, pentapeptide crosslinked tetrapeptide (A2pm->D-ala) (middle of chain) <-> D-Alanine + two disacharide linked murein units, tetrapeptide corsslinked tetrapeptide (A2pm->D-ala) (middle of chain) in the cytosol. murein D,D-carboxypeptidase (murein5px4p) (periplasm) (EC 3.4.16.4), no gene assigned.
- H2O + three disacharide linked murein units (pentapeptide crosslinked tetrapeptide (A2pm->D-ala) tetrapeptide corsslinked tetrapeptide (A2pm->D-ala)) (middle of chain) <-> D-Alanine + three disacharide linked murein units (tetrapeptide crosslinked tetrapeptide (A2pm->D-ala) & tetrapeptide corsslinked tetrapeptide (A2pm->D-ala)) (middle of chain) in the cytosol. murein D,D-carboxypeptidase (murein5px4px4p) (periplasm) (EC 3.4.16.4), no gene assigned.
- H2O + two linked disacharide pentapeptide murein units (uncrosslinked, middle of chain) <-> D-Alanine + two linked disacharide pentapeptide and tetrapeptide murein units (uncrosslinked, middle of chain) in the cytosol. murein D,D-carboxypeptidase (murein5p5p) (periplasm) (EC 3.4.16.4), no gene assigned.
- H2O + two linked disacharide pentapeptide and tetrapeptide murein units (uncrosslinked, middle of chain) <-> D-Alanine + two linked disacharide tetrapeptide murein units (uncrosslinked, middle of chain) in the cytosol. murein D,D-carboxypeptidase (murein5p4p) (periplasm) (EC 3.4.16.4), no gene assigned.
- H2O + two linked disacharide pentapeptide and tripeptide murein units (uncrosslinked, middle of chain) <-> D-Alanine + two linked disacharide tetrapeptide and tripeptide murein units (uncrosslinked, middle of chain) in the cytosol. murein D,D-carboxypeptidase (murein5p3p) (periplasm) (EC 3.4.16.4), no gene assigned.
- H2O + two linked disacharide tetrapeptide and tripeptide murein units (uncrosslinked, middle of chain) <-> D-Alanine + two linked disacharide tripeptide murein units (uncrosslinked, middle of chain) in the cytosol. murein L,D-carboxypeptidase (murein4p3p) (periplasm) (EC 3.4.17.13), no gene assigned.
- 45 ATP + 45 D-Alanine + Prenol-45n teichoic acid -> 45 PPi + 45 AMP + Prenol-45n teichoic acid-alanine substituted in the cytosol. D-alanine-poly(phosphoribitol) ligase (EC 6.1.1.13), no gene assigned.
- Prenol-45n teichoic acid-alanine substituted + Peptidoglycan polymer (n-1 subunits) -> Undecaprenylphosphate + glycerol teichoic acid (n=45), linked, D-ala substituted in the cytosol. Teichoic acid (D-alanine substituted) export (EC 3.6.3.40), no gene assigned.
- H2O + two disacharide linked murein units, pentapeptide crosslinked tetrapeptide (A2pm->D-ala) (middle of chain) <-> two linked disacharide pentapeptide and tetrapeptide murein units (uncrosslinked, middle of chain) in the cytosol. murein D,D-endopeptidase (murein5px4p) (periplasm), no gene assigned.
- H2O + 5'-Ribonucleotide -> Phosphate + H+ + Ribonucleoside in the cytosol. 5'-ribonucleotide phosphohydrolase (EC 3.1.3.5), no gene assigned.
- NADPH + H+ + L-Sorbose -> NADP + Sorbitol in the cytosol. D-glucitol:NADP+ oxidoreductase (EC 1.1.1.289), no gene assigned.
- ATP + CoA + H+ + fa1 -> PPi + AMP + fa1coa in the cytosol. FACOAL140(ISO) (EC 6.2.1.3), no gene assigned.
- ATP + CoA + H+ + fa4 -> PPi + AMP + fa4coa in the cytosol. FACOAL150(anteiso) (EC 6.2.1.3), no gene assigned.
- ATP + CoA + H+ + fa3 -> PPi + AMP + fa3coa in the cytosol. FACOAL150(ISO) (EC 6.2.1.3), no gene assigned.
- ATP + CoA + H+ + fa6 -> PPi + AMP + fa6coa in the cytosol. FACOAL160(ISO) (EC 6.2.1.3), no gene assigned.
- ATP + CoA + H+ + fa12 -> PPi + AMP + fa12coa in the cytosol. FACOAL170(anteiso) (EC 6.2.1.3), no gene assigned.
- ATP + CoA + H+ + fa11 -> PPi + AMP + fa11coa in the cytosol. FACOAL170(ISO) (EC 6.2.1.3), no gene assigned.
- H2S2O3 + O-Acetyl-L-serine + trdrd -> Acetate + Sulfite + L-Cysteine + trdox in the cytosol. cysteine synthase (Thiosulfate) (EC 4.2.99.8, 2.5.1.47, 2.5.1.49), no gene assigned.
- H2O2 + 2 Cl- + 2 RH <-> 2 H2O + 2 RCl in the cytosol. Chloride:hydrogen-peroxide oxidoreductase (EC 1.11.1.10), no gene assigned.
- H2O2 + Cl- + RH <-> 2 H2O + RCl in the cytosol. chloride:hydrogen-peroxide oxidoreductase (EC 1.11.1.10), no gene assigned.
- NADH + NH3 + 2-Oxo acid -> H2O + NAD + alpha-Amino acid in the cytosol. rxn05778 (EC 1.4.1.1, 1.4.1.2, 1.4.1.3, 1.4.1.4, 1.4.1.5, 1.4.1.7, 1.4.1.8, 1.4.1.9, 1.4.1.10, 1.4.1.12, 1.4.1.15, 1.4.1.19, 1.4.1.20), no gene assigned.
- NADPH + NH3 + 2-Oxo acid -> H2O + NADP + alpha-Amino acid in the cytosol. rxn05779 (EC 1.4.1.1, 1.4.1.2, 1.4.1.3, 1.4.1.4, 1.4.1.5, 1.4.1.7, 1.4.1.8, 1.4.1.9, 1.4.1.10, 1.4.1.12, 1.4.1.15, 1.4.1.19, 1.4.1.20), no gene assigned.
- H2O + Acyl-CoA -> CoA + Carboxylic acid + H+ in the cytosol. Acyl-CoA hydrolase (EC 3.1.2.18, 3.1.2.19, 3.1.2.20), no gene assigned.
- H2O + NAD + RCHO -> NADH + Carboxylic acid + 2 H+ in the cytosol. Aldehyde:NAD+ oxidoreductase (EC 1.2.1.3), no gene assigned.
- H2O + 3-Acylpyruvate -> Pyruvate + Carboxylic acid + H+ in the cytosol. 3-Acylpyruvate acylhydrolase (EC 3.7.1.5), no gene assigned.
- NADH + H+ + Ketone -> NAD + Secondary alcohol in the cytosol. Secondary_alcohol:NAD+ oxidoreductase (EC 1.1.1.1), no gene assigned.
- H2O + Phosphate monoester -> Phosphate + Alcohol + H+ in the cytosol. Orthophosphoric-monoester phosphohydrolase (alkaline optimum) (EC 3.1.3.1, 3.1.3.2), no gene assigned.
- 2 S-Adenosyl-L-methionine + S + Dethiobiotin -> 2 L-Methionine + BIOT + 2 5'-Deoxyadenosine in the cytosol. Dethiobiotin:sulfur sulfurtransferase (EC 2.8.1.6), no gene assigned.
- S-Adenosyl-L-methionine + Dihydroflavodoxin + [Formate C-acetyltransferase]-glycine <-> L-Methionine + 5'-Deoxyadenosine + Flavodoxin semiquinone + [Formate C-acetyltransferase]-glycin-2-yl radical in the cytosol. Formate acetyltransferase-glycine (EC 1.97.1.4), no gene assigned.
- 2 NADH + H+ + L-Histidine -> H2O + 2 NAD + L-Histidinal in the cytosol. L-Histidinal:NAD+ oxidoreductase (EC 1.1.1.23), no gene assigned.
- 2 H2O + Lecithin -> 2 Carboxylic acid + 2 H+ + Glycerophosphocholine in the cytosol. 2-Lysophosphatidylcholine acylhydrolase (EC 3.1.1.5), no gene assigned.
- H2O + Triglyceride -> Carboxylic acid + H+ + 1,2-Diacyl-sn-glycerol in the cytosol. triacylglycerol acylhydrolase (EC 3.1.1.3, 3.1.1.34, 3.1.1.79), no gene assigned.
- H2O + 1,2-Diacyl-sn-glycerol -> Carboxylic acid + H+ + 2-Glyceride in the cytosol. 1,2-Diacyl-sn-glycerol acylhydrolase (EC 3.1.1.3), no gene assigned.
- NADH + H+ + trans-2,3-Dehydroacyl-[acyl-carrier protein] -> NAD + Acyl-[acyl-carrier protein] in the cytosol. acyl-[acyl-carrier-protein]:NAD+ oxidoreductase (EC 1.3.1.9), no gene assigned.
- NADH + H+ + Q -> NAD + QH2 in the cytosol. NADH:ubiquinone oxidoreductase (EC 1.6.5.3), no gene assigned.
- H2O + 1-Haloalkane <-> H+ + 1-Alcohol + Halide in the cytosol. 1-Haloalkane halidohydrolase (EC 3.8.1.5), no gene assigned.
- H2O + (S)-2-Haloacid <-> 2 H+ + Halide + (R)-2-Hydroxyacid in the cytosol. (S)-2-haloacid halidohydrolase (EC 3.8.1.2, 3.8.1.10), no gene assigned.
- ADP + H+ + Protein N-pros-phosphohistidine -> ATP + Protein histidine in the cytosol. ATP:protein-L-histidine N(pi)-phosphotransferase (EC 2.7.13.1), no gene assigned.
- N-Acyl-D-glucosamine <-> N-Acyl-D-mannosamine in the cytosol. N-Acyl-D-glucosamine 2-epimerase (EC 5.1.3.8), no gene assigned.
- ATP + N-Acyl-D-mannosamine -> ADP + N-Acyl-D-mannosamine 6-phosphate in the cytosol. ATP:N-acyl-D-mannosamine 6-phosphotransferase (EC 2.7.1.60), no gene assigned.
- N-Acyl-D-mannosamine 6-phosphate <-> N-Acyl-D-glucosamine 6-phosphate in the cytosol. N-Acyl-D-glucosamine 6-phosphate 2-epimerase (EC 5.1.3.9), no gene assigned.
- UDP-N-acetylglucosamine + 1-Phosphatidyl-myo-inositol <-> UDP + N-Acetyl-D-glucosaminylphosphatidylinositol in the cytosol. UDP-N-acetyl-D-glucosamine:phosphatidylinositol (EC 2.4.1.198), no gene assigned.
- UDP-galactose + beta-D-Galactosyl-1,4-N-acetyl-D-glucosaminyl-R <-> UDP + alpha-D-Galactosyl-1,3-beta-D-galactosyl-1,4-N-acetyl-D- glucosaminyl-R in the cytosol. UDPgalactose:beta-D-galactosyl-1,4-N-acetyl-D-glucosaminide (EC 2.4.1.87), no gene assigned.
- S-Adenosyl-L-methionine + DNA adenine -> S-Adenosyl-homocysteine + H+ + DNA 6-methylaminopurine in the cytosol. rxn06285 (EC 2.1.1.72), no gene assigned.
- tRNA uridine -> tRNA pseudouridine in the cytosol. tRNA-uridine uracilmutase (EC 5.4.99.12), no gene assigned.
- H2O + alpha-L-Fucoside -> Alcohol + L-Fucose in the cytosol. alpha-L-fucoside fucohydrolase (EC 3.2.1.51), no gene assigned.
- H2O + GM3 -> Neu5Ac + LacCer in the cytosol. rxn06394 (EC 3.2.1.18), no gene assigned.
- Base Q + tRNA guanine -> H+ + Guanine + tRNA queuine in the cytosol. tRNA-guanine:queuine tRNA-ribosyltransferase (EC 2.4.2.29), no gene assigned.